Clusters of the STRING functional association network
Organism: Cajanus cajan

Iron-sulfur cluster assembly: KK1_040879, KK1_037605, KK1_031292, KK1_030793, KK1_028808, KK1_027175, KK1_026576, KK1_016910, KK1_017597, KK1_017773, KK1_018572, KK1_023913, KK1_009677, KK1_010362, KK1_050356
Mitochondrial iron-sulfur cluster biogenesis, and Cysteine desulfurase: KK1_040879, KK1_037605, KK1_030793, KK1_028808, KK1_027175, KK1_026576, KK1_017597, KK1_018572, KK1_009677, KK1_050356
Mitochondrial iron-sulfur cluster biogenesis: KK1_040879, KK1_028808, KK1_026576, KK1_017597, KK1_050356
Cysteine catabolic process, and D-cysteine desulfhydrase activity: KK1_003900, KK1_023760, KK1_010948, KK1_019943, KK1_049289
Mo-molybdopterin cofactor sulfurase activity, and Fe-S metabolism associated domain: KK1_038652, KK1_034817, KK1_034818, KK1_002717, KK1_019954
BolA protein, and Glutaredoxin, PICOT-like: KK1_032040, KK1_030738, KK1_029195, KK1_000182, KK1_014916, KK1_024011, KK1_024177, KK1_022004, KK1_010665, KK1_021473
BolA protein, and Glutaredoxin, PICOT-like: KK1_032040, KK1_030738, KK1_000182, KK1_024177, KK1_021473
MIP18 family, and Mrp/NBP35 ATP-binding protein: KK1_033597, KK1_029076, KK1_000447, KK1_003764, KK1_012748, KK1_013068, KK1_010365, NBP35, KK1_005340, KK1_019837, KK1_050116
CIA complex, and MIP18 family: KK1_033597, KK1_000447, KK1_003764, KK1_012748, KK1_010365
Protein lipoylation, and Tricarboxylic acid biosynthetic process: LIP1, KK1_042738, KK1_033305, KK1_029153, KK1_025203, KK1_000507, KK1_023358, KK1_019256, LIP1P, KK1_007995, KK1_007987
Lipoic acid metabolism, and Biotinyl protein ligase (BPL) and lipoyl protein ligase (LPL), catalytic domain: LIP1, KK1_042738, KK1_029153, KK1_023358, KK1_019256, LIP1P
Mixed, incl. tRNA wobble uridine modification, and Molybdopterin synthase complex: KK1_047161, KK1_046936, KK1_046369, KK1_042292, KK1_040167, KK1_040166, KK1_035146, KK1_032519, KK1_032041, KK1_031778, KK1_029760, KK1_028717, KK1_027233, KK1_026614, KK1_025762, KK1_024469, KK1_001835, KK1_001953, KK1_002764, KK1_014605, KK1_014650, KK1_022906, KK1_016989, KK1_018796, KK1_011824, KK1_012397, KK1_024203, KK1_024159, KK1_024202, KK1_022063, KK1_008423, KK1_008966, KK1_009734, KK1_010312, KK1_005863, MOCS3, KK1_007827, KK1_008183, KK1_021182, KK1_021348
tRNA wobble uridine modification, and Molybdopterin synthase complex: KK1_047161, KK1_040167, KK1_040166, KK1_035146, KK1_032519, KK1_032041, KK1_029760, KK1_028717, KK1_027233, KK1_026614, KK1_025762, KK1_024469, KK1_001953, KK1_014605, KK1_014650, KK1_022906, KK1_016989, KK1_018796, KK1_012397, KK1_024203, KK1_024159, KK1_024202, KK1_008423, KK1_008966, KK1_009734, KK1_010312, KK1_005863, MOCS3, KK1_007827, KK1_008183, KK1_021182, KK1_021348
tRNA wobble uridine modification: KK1_040167, KK1_040166, KK1_032519, KK1_024469, KK1_018796, KK1_012397, KK1_024203, KK1_024159, KK1_024202, KK1_009734, MOCS3, KK1_007827, KK1_008183, KK1_021182, KK1_021348
Elongator holoenzyme complex, and Protein urmylation: KK1_040167, KK1_040166, KK1_032519, KK1_018796, KK1_012397, KK1_024203, KK1_024202, KK1_007827, KK1_008183, KK1_021348
Elongator holoenzyme complex: KK1_040166, KK1_018796, KK1_012397, KK1_007827, KK1_008183
Protein urmylation: KK1_024469, KK1_024159, KK1_009734, MOCS3, KK1_021182
Mixed, incl. Molybdopterin synthase complex, and PPIC-type PPIASE domain: KK1_047161, KK1_035146, KK1_032041, KK1_029760, KK1_028717, KK1_027233, KK1_026614, KK1_001953, KK1_014605, KK1_022906, KK1_016989, KK1_008423, KK1_008966, KK1_010312, KK1_005863
Molybdopterin synthase complex, and MoaB/Mog domain: KK1_035146, KK1_029760, KK1_014605, KK1_022906, KK1_008423, KK1_010312
ThiS family, and Galactosyl transferase GMA12/MNN10 family: KK1_047161, KK1_032041, KK1_027233, KK1_026614, KK1_016989
Protein ufmylation: KK1_046936, KK1_046369, KK1_042292, KK1_001835, KK1_002764, KK1_022063
Proteasome complex: KK1_045878, KK1_044466, KK1_040258, KK1_040012, KK1_037972, KK1_036760, KK1_035742, KK1_034926, KK1_034860, KK1_034571, KK1_034498, KK1_033690, KK1_032795, KK1_032105, KK1_031767, KK1_028607, KK1_027285, KK1_026849, KK1_000035, KK1_000262, KK1_000622, KK1_001228, KK1_001344, KK1_002242, KK1_002561, KK1_002771, KK1_014221, KK1_015984, KK1_018206, KK1_019077, KK1_019224, KK1_019524, KK1_011558, KK1_012897, KK1_023896, KK1_024163, KK1_022111, KK1_022574, KK1_022580, KK1_008348, KK1_008565, KK1_008769, KK1_009363, KK1_009372, KK1_010008, KK1_010447, KK1_011306, KK1_006083, KK1_006984, KK1_007234, KK1_008128, KK1_019936, KK1_020052, KK1_020062, KK1_020308, KK1_049497
Proteasome: KK1_045878, KK1_044466, KK1_040258, KK1_040012, KK1_037972, KK1_036760, KK1_035742, KK1_034926, KK1_034571, KK1_033690, KK1_032795, KK1_032105, KK1_031767, KK1_028607, KK1_027285, KK1_026849, KK1_000035, KK1_000262, KK1_000622, KK1_001228, KK1_001344, KK1_002242, KK1_002561, KK1_002771, KK1_014221, KK1_015984, KK1_018206, KK1_019077, KK1_011558, KK1_012897, KK1_023896, KK1_024163, KK1_022111, KK1_022574, KK1_022580, KK1_008348, KK1_008565, KK1_008769, KK1_009363, KK1_009372, KK1_010008, KK1_010447, KK1_011306, KK1_006083, KK1_006984, KK1_007234, KK1_008128, KK1_019936, KK1_020052, KK1_020308, KK1_049497
Proteasome: KK1_045878, KK1_044466, KK1_040258, KK1_040012, KK1_037972, KK1_036760, KK1_035742, KK1_034926, KK1_034571, KK1_033690, KK1_032795, KK1_032105, KK1_031767, KK1_028607, KK1_026849, KK1_000035, KK1_000622, KK1_001228, KK1_001344, KK1_002242, KK1_002561, KK1_014221, KK1_015984, KK1_018206, KK1_019077, KK1_011558, KK1_012897, KK1_023896, KK1_024163, KK1_022111, KK1_022574, KK1_008348, KK1_008565, KK1_008769, KK1_009363, KK1_009372, KK1_010008, KK1_010447, KK1_011306, KK1_006083, KK1_006984, KK1_008128, KK1_019936, KK1_020052, KK1_020308, KK1_049497
Proteasome: KK1_045878, KK1_044466, KK1_040258, KK1_040012, KK1_037972, KK1_036760, KK1_035742, KK1_034571, KK1_032795, KK1_032105, KK1_028607, KK1_026849, KK1_000035, KK1_000622, KK1_001344, KK1_002242, KK1_002561, KK1_014221, KK1_015984, KK1_018206, KK1_019077, KK1_011558, KK1_012897, KK1_023896, KK1_024163, KK1_022111, KK1_022574, KK1_008348, KK1_008769, KK1_009363, KK1_011306, KK1_006083, KK1_006984, KK1_008128, KK1_019936, KK1_020308, KK1_049497
Proteasome: KK1_045878, KK1_044466, KK1_036760, KK1_035742, KK1_034571, KK1_028607, KK1_026849, KK1_000035, KK1_000622, KK1_001344, KK1_002242, KK1_002561, KK1_014221, KK1_015984, KK1_018206, KK1_019077, KK1_011558, KK1_012897, KK1_023896, KK1_024163, KK1_022574, KK1_008769, KK1_009363, KK1_011306, KK1_006083, KK1_008128, KK1_020308
Threonine protease: KK1_045878, KK1_036760, KK1_034571, KK1_001344, KK1_002242, KK1_018206, KK1_019077, KK1_008769, KK1_009363, KK1_006083, KK1_008128
Threonine protease: KK1_036760, KK1_001344, KK1_002242, KK1_018206, KK1_009363, KK1_008128
Proteasome beta-type subunit, conserved site: KK1_045878, KK1_034571, KK1_019077, KK1_008769, KK1_006083
Proteasome accessory complex: KK1_035742, KK1_028607, KK1_000035, KK1_000622, KK1_014221, KK1_015984, KK1_012897, KK1_023896, KK1_024163, KK1_020308
Proteasome regulatory particle, lid subcomplex, and 26S proteasome non-ATPase regulatory subunit 4: KK1_028607, KK1_000622, KK1_012897, KK1_023896, KK1_020308
Proteasome alpha-type subunit, and Proteasome beta 3 subunit: KK1_040258, KK1_032795, KK1_022111, KK1_008348, KK1_019936
Proteasome accessory complex: KK1_034926, KK1_031767, KK1_001228, KK1_008565, KK1_009372, KK1_010008
Microtubule severing: KK1_036978, KK1_036355, KATNA1, KATNA1-2, KK1_023509, KK1_017581
Neddylation: KK1_048294, KK1_041846, KK1_040381, KK1_039753, KK1_039491, KK1_038855, KK1_035615, KK1_035238, KK1_033101, KK1_033102, KK1_032162, KK1_032165, KK1_032161, KK1_031544, KK1_030044, KK1_028387, KK1_028126, KK1_026009, KK1_025365, KK1_000828, KK1_002244, KK1_003480, KK1_003530, KK1_004363, KK1_004500, KK1_013919, KK1_014119, KK1_014124, KK1_014162, KK1_017701, KK1_018608, KK1_018803, KK1_011644, KK1_012163, KK1_012166, KK1_012164, KK1_012159, KK1_012446, KK1_012913, KK1_013023, KK1_013460, KK1_023943, KK1_021524, KK1_008368, KK1_008373, KK1_009173, KK1_009190, KK1_009255, KK1_009621, KK1_009918, KK1_009919, KK1_007024, KK1_008095, KK1_021270, KK1_021355
Mixed, incl. COP9 signalosome, and Protein neddylation: KK1_048294, KK1_041846, KK1_040381, KK1_039753, KK1_039491, KK1_038855, KK1_035615, KK1_033101, KK1_033102, KK1_032162, KK1_032165, KK1_032161, KK1_031544, KK1_030044, KK1_028126, KK1_026009, KK1_025365, KK1_002244, KK1_003480, KK1_003530, KK1_004363, KK1_004500, KK1_013919, KK1_014119, KK1_014124, KK1_014162, KK1_017701, KK1_018608, KK1_018803, KK1_012164, KK1_012159, KK1_012446, KK1_013023, KK1_013460, KK1_023943, KK1_021524, KK1_008368, KK1_009173, KK1_009255, KK1_009621, KK1_007024, KK1_008095, KK1_021270
Mixed, incl. Protein neddylation, and Cullin: KK1_048294, KK1_040381, KK1_039491, KK1_033101, KK1_033102, KK1_032165, KK1_030044, KK1_028126, KK1_026009, KK1_025365, KK1_004363, KK1_004500, KK1_013919, KK1_014119, KK1_014124, KK1_014162, KK1_018803, KK1_012164, KK1_012159, KK1_013023, KK1_013460, KK1_008368, KK1_009173, KK1_007024, KK1_008095
Mixed, incl. Protein neddylation, and Cullin: KK1_048294, KK1_040381, KK1_039491, KK1_033102, KK1_032165, KK1_030044, KK1_028126, KK1_026009, KK1_025365, KK1_004500, KK1_013919, KK1_014119, KK1_014124, KK1_014162, KK1_012164, KK1_012159, KK1_013023, KK1_007024, KK1_008095
Mixed, incl. Protein neddylation, and SKP1 component, POZ domain: KK1_048294, KK1_039491, KK1_032165, KK1_030044, KK1_028126, KK1_026009, KK1_025365, KK1_004500, KK1_013919, KK1_014162, KK1_012164, KK1_013023, KK1_008095
Mixed, incl. SKP1 component, POZ domain, and Zinc finger, RING-H2-type: KK1_048294, KK1_028126, KK1_026009, KK1_013919, KK1_014162, KK1_008095
